Organism: Tarenaya hassleriana
Source: MapMan bin assignment (PLAZA 5.0)

Genes assigned to this bin (1):
- THA.LOC104800034

MapMan bin: Multi-process regulation > phosphatidylinositol and inositol phosphate system > biosynthesis > phosphatidylinositol kinase activities > phosphatidylinositol 4-kinase activities > phosphatidylinositol 4-kinase (PI4K-beta)
Identifier: 27.5.1.4.2.2
Parent bin: Multi-process regulation > phosphatidylinositol and inositol phosphate system > biosynthesis > phosphatidylinositol kinase activities > phosphatidylinositol 4-kinase activities
